One subsystem of EMBL GEMs Desulfuromusa kysingii DSM 7343, a genome-scale metabolic model of Desulfuromusa kysingii DSM 7343: 17 reactions and 19 genes.
The model file names no subsystems; reactions are grouped by the subsystem or pathway that their identifiers have in BiGG, VMH, KEGG or MetaCyc, so a group may be only a fragment of its pathway.

1. 3-hydroxyisobutyryl-CoA hydrolase, EC 3.1.2.4
   H2O + (S)-3-Hydroxyisobutyryl-CoA => CoA + H+ + 3-Hydroxy-2-methylpropanoate  (cytosol)

2. Acetolactate synthase, EC 2.2.1.6
   H+ + 2 Pyruvate => (S)-2-Acetolactate + CO2  (cytosol)
   Genes: (WP_092345614.1 and WP_092345616.1) or (WP_092348451.1 and WP_092348746.1) or (WP_092348743.1 and WP_092348746.1)

3. Ketol-acid reductoisomerase (2,3-dihydroxy-3-methylbutanoate), EC 1.1.1.86
   (R)-2,3-Dihydroxy-3-methylbutanoate + NADP+ <=> (S)-2-Acetolactate + H+ + NADPH  (cytosol)
   Genes: WP_092345545.1

4. Acyl CoA dehydrogenase  isobutyryl CoA, EC 1.3.99.2
   O2 + 2 Isobutyryl-CoA => 2 H2O + 2 2-Methylprop-2-enoyl-CoA  (cytosol)
   Genes: WP_092350129.1

5. Dihydroxy-acid dehydratase (2,3-dihydroxy-3-methylbutanoate), EC 4.2.1.9
   (R)-2,3-Dihydroxy-3-methylbutanoate => 3-Methyl-2-oxobutanoate + H2O  (cytosol)
   Genes: WP_092345630.1 or WP_092348740.1

6. 2-isopropylmalate synthase, EC 2.3.3.13
   3-Methyl-2-oxobutanoate + Acetyl-CoA + H2O => 3-Carboxy-3-hydroxy-4-methylpentanoate + CoA + H+  (cytosol)
   Genes: WP_092345620.1

7. 2-isopropylmalate hydratase, EC 4.2.1.33
   2-Isopropylmaleate + H2O <=> 3-Carboxy-3-hydroxy-4-methylpentanoate  (cytosol)
   Genes: WP_092348731.1 or (WP_092345622.1 and WP_092345624.1) or (WP_092348731.1 and WP_092348734.1)

8. Valine transaminase, EC 2.6.1.6
   2-Oxoglutarate + L-Valine <=> 3-Methyl-2-oxobutanoate + L-Glutamate  (cytosol)
   Genes: WP_092347659.1 or WP_092349638.1

9. Isoleucine transaminase, EC 2.6.1.42
   2-Oxoglutarate + L-Isoleucine <=> (S)-3-Methyl-2-oxopentanoate + L-Glutamate  (cytosol)
   Genes: WP_092347659.1 or WP_092349638.1

10. Leucine transaminase, EC 2.6.1.67
   2-Oxoglutarate + L-Leucine <=> 4-Methyl-2-oxopentanoate + L-Glutamate  (cytosol)
   Genes: WP_092347659.1 or WP_092349638.1

11. 3-isopropylmalate dehydrogenase, EC 1.1.1.85
   3-Carboxy-2-hydroxy-4-methylpentanoate + NAD+ => 3-Carboxy-4-methyl-2-oxopentanoate + H+ + NADH  (cytosol)
   Genes: WP_092345634.1

12. 2-Oxo-4-methyl-3-carboxypentanoate decarboxylation, EC 1.1.1.85
   3-Carboxy-4-methyl-2-oxopentanoate + H+ => 4-Methyl-2-oxopentanoate + CO2  (cytosol)
   Genes: none (spontaneous)

13. 3-isopropylmalate dehydratase, EC 4.2.1.33
   3-Carboxy-2-hydroxy-4-methylpentanoate <=> 2-Isopropylmaleate + H2O  (cytosol)
   Genes: WP_092348731.1 or (WP_092345622.1 and WP_092345624.1) or (WP_092348731.1 and WP_092348734.1)

14. L-threonine deaminase, EC 4.3.1.19
   L-Threonine => 2-Oxobutanoate + Ammonium  (cytosol)
   Genes: WP_092348548.1 or WP_092350711.1

15. 2-aceto-2-hydroxybutanoate synthase, EC 2.2.1.6
   2-Oxobutanoate + H+ + Pyruvate => (S)-2-Aceto-2-hydroxybutanoate + CO2  (cytosol)
   Genes: (WP_092345614.1 and WP_092345616.1) or (WP_092348451.1 and WP_092348746.1) or (WP_092348743.1 and WP_092348746.1)

16. Ketol-acid reductoisomerase (2-Acetolactate), EC 1.1.1.86
   (S)-2-Aceto-2-hydroxybutanoate + H+ + NADPH <=> (R)-2,3-Dihydroxy-3-methylpentanoate + NADP+  (cytosol)
   Genes: WP_092345545.1

17. Dihydroxy-acid dehydratase (2,3-dihydroxy-3-methylpentanoate), EC 4.2.1.9
   (R)-2,3-Dihydroxy-3-methylpentanoate => (S)-3-Methyl-2-oxopentanoate + H2O  (cytosol)
   Genes: WP_092345630.1 or WP_092348740.1

Genes: WP_092345614.1, WP_092345616.1, WP_092348451.1, WP_092348746.1, WP_092348743.1, WP_092350129.1, WP_092345630.1, WP_092348740.1, WP_092347659.1, WP_092349638.1, WP_092345634.1, WP_092348731.1, WP_092345622.1, WP_092345624.1, WP_092348734.1, WP_092345620.1, WP_092345545.1, WP_092348548.1, WP_092350711.1

Subsystem: Valine, leucine, and isoleucine metabolism